Chorismate biosynthesis in Flavobacterium xanthum

Class: Metabolic intermediate biosynthesis. Proteins placed by automatic annotation (unreviewed entries).

Sub-pathway: chorismate from D-erythrose 4-phosphate and phosphoenolpyruvate
Step 3 of 7: 3-dehydroquinate dehydratase (EC 4.2.1.10). Genes: aroQ (SAMN05443669_100189, A0A1M6WZK4)
  3-dehydroquinate = 3-dehydroshikimate + H2O [RHEA:21096]
Step 5 of 7: shikimate kinase (EC 2.7.1.71). Genes: aroK (SAMN05443669_1001192, A0A1M6XAR3)
  shikimate + ATP = 3-phosphoshikimate + ADP + H(+) [RHEA:13121]
Step 6 of 7: 3-phosphoshikimate 1-carboxyvinyltransferase (EC 2.5.1.19). Genes: aroA (SAMN05443669_102626, A0A1M7H3K0)
  3-phosphoshikimate + phosphoenolpyruvate = 5-O-(1-carboxyvinyl)-3-phosphoshikimate + phosphate [RHEA:21256]
Step 7 of 7: chorismate synthase (EC 4.2.3.5). Genes: aroC (SAMN05443669_101435, A0A1M7DNI1)
  5-O-(1-carboxyvinyl)-3-phosphoshikimate = chorismate + phosphate [RHEA:21020]
